A KEGG organism pathway
Organism: Pterocles gutturalis (yellow-throated sandgrouse) (Eukaryotes > Animals > Birds > other Neoaves)
The steps and any description are KEGG's general ones. This genome's genes are matched to them by orthology.

[Interactions and regulation (reference wiring, genes placed by orthology)]
  INS activates IGF1R.
  IGF1 activates IGF1R.
  Progesterone is linked to AURKA (relation type not given).
  AURKA activates CPEB1/CPEB4/104465284 [CPEB] by phosphorylation.
  PLK1 activates CPEB1/CPEB4/104465284 [CPEB] by phosphorylation.
  MOS activates 104459398 [MAP2K1] by phosphorylation.
  104459398 [MAP2K1] activates MAPK1 by phosphorylation.
  MAPK1 activates RPS6KA3 group (RPS6KA3, RPS6KA1, 104458847 [RPS6KA], 104462711 [RPS6KA]) by phosphorylation.
  RPS6KA3 group activates BUB1 by phosphorylation.
  BUB1 activates MAD2L1/MAD2L2.
  BUB1 acts indirectly on SGO1.
  MAD2L1/MAD2L2 inhibits ANAPC2 group (ANAPC2, CDC27, ANAPC4, ANAPC5, CDC16, ANAPC7, CDC23, ANAPC10, ANAPC13, ANAPC16, 104470783 [APC1]) by phosphorylation.
  SGO1 binds the complex of PPP2R5C group (PPP2R5C, PPP2R5A, PPP2R5E, PPP2R5D) + 104460337 [PPP2C]/104464983 [PPP2C].
  SPATA21 group (SPATA21, CALML3, CALML4, 104465325 [CALM]) activates PPP3R1 group (PPP3R1, 104458276 [PPP3C], 104458724 [PPP3C], 104468870 [PPP3C]) and CAMK2D/104466600 [CAMK2].
  PPP3R1 group activates the complex of ANAPC2 group + CDC20 by dephosphorylation.
  The complex of ANAPC2 group + CDC20 inhibits PTTG1 and CCNB1 by ubiquitination.
  CAMK2D/104466600 [CAMK2] inhibits FBXO43 by phosphorylation.
  FBXO43 inhibits CDC20.
  The complex of CUL1/SKP1 + FBXW11/BTRC inhibits FBXO5.
  FBXO5 inhibits CDC20.
  The complex of CUL1/SKP1 + FBXW11/BTRC inhibits FBXO43.
  CCNE1/CCNE2 inhibits ANAPC2 group by phosphorylation.
  104460337 [PPP2C]/104464983 [PPP2C] activates FBXO43 by dephosphorylation.
  PLK1 inhibits FBXO43 by phosphorylation.
  The complex of CUL1/SKP1 + FBXW11/BTRC inhibits FBXO43.
  The complex of ANAPC2 group + CDC20 inhibits CCNB2 by ubiquitination.
  The complex of CDK1 + CCNB2 activates SLK and CPEB1/CPEB4/104465284 [CPEB] by phosphorylation.
  SLK activates PLK1 by phosphorylation.
  The complex of ANAPC2 group + CDC20 inhibits CCNB2 and PTTG1 by ubiquitination.
  The complex of CCNB1 + CDK1 inhibits FBXO43 by phosphorylation.

[Genes]
  INS (104472141): insulin [K04526]
  IGF1 (104463631): insulin-like growth factor I [K05459]
  IGF1R (104461336): insulin-like growth factor 1 receptor [K05087; EC 2.7.10.1]
  ADCY1 (104469426): adenylate cyclase type 1 [K08041; EC 4.6.1.1]
  ADCY2 (104469219): adenylate cyclase type 2 [K08042; EC 4.6.1.1]
  ADCY5 (104461391): adenylate cyclase type 5 [K08045; EC 4.6.1.1]
  ADCY7 (104464269): adenylate cyclase type 7 [K08047; EC 4.6.1.1]
  ADCY9 (104462066): adenylate cyclase type 9 [K08049; EC 4.6.1.1]
  104469889: cAMP-dependent protein kinase catalytic subunit beta isoform X1 [K04345; EC 2.7.11.11]
  AURKA (104462886): LOW QUALITY PROTEIN: aurora kinase A [K11481; EC 2.7.11.1]
  CPEB1 (104464510): cytoplasmic polyadenylation element-binding protein 1 isoform X1 [K02602]
  104465284: LOW QUALITY PROTEIN: cytoplasmic polyadenylation element-binding protein 3-like [K02602]
  CPEB4 (104470165): cytoplasmic polyadenylation element-binding protein 4 [K02602]
  MOS (104465549): proto-oncogene serine/threonine-protein kinase mos [K04367; EC 2.7.11.1]
  104459398: dual specificity mitogen-activated protein kinase kinase 1 [K04368; EC 2.7.12.2]
  MAPK1 (104459028): mitogen-activated protein kinase 1 [K04371; EC 2.7.11.24]
  104458847: ribosomal protein S6 kinase alpha-6 isoform X1 [K04373; EC 2.7.11.1]
  104462711: ribosomal protein S6 kinase alpha-2 [K04373; EC 2.7.11.1]
  RPS6KA3 (104467711): ribosomal protein S6 kinase alpha-3 [K04373; EC 2.7.11.1]
  RPS6KA1 (104468061): LOW QUALITY PROTEIN: ribosomal protein S6 kinase alpha-1 [K04373; EC 2.7.11.1]
  YWHAB (104459724): 14-3-3 protein beta/alpha [K16197]
  104460176: 14-3-3 protein zeta [K16197]
  YWHAQ (104463990): 14-3-3 protein theta [K16197]
  YWHAE (104463120): 14-3-3 protein epsilon isoform X1 [K06630]
  YWHAH (104462383): 14-3-3 protein eta [K16198]
  YWHAG (104463326): 14-3-3 protein gamma [K16198]
  SPDYA (104468570): speedy protein A [K08694]
  CDK1 (104462135): cyclin-dependent kinase 1 [K02087; EC 2.7.11.22, 2.7.11.23]
  104458907: mitogen-activated protein kinase 12-like [K04441; EC 2.7.11.24]
  104463385: mitogen-activated protein kinase 13-like [K04441; EC 2.7.11.24]
  MAPK14 (104463386): mitogen-activated protein kinase 14 [K04441; EC 2.7.11.24]
  104472245: mitogen-activated protein kinase 11-like [K04441; EC 2.7.11.24]
  104462019: LOW QUALITY PROTEIN: serine/threonine-protein phosphatase PP1-gamma catalytic subunit-like [K06269; EC 3.1.3.16]
  PPP1CB (104464085): serine/threonine-protein phosphatase PP1-beta catalytic subunit [K06269; EC 3.1.3.16]
  104471152: serine/threonine-protein phosphatase PP1-alpha catalytic subunit [K06269; EC 3.1.3.16]
  SLK (104463854): STE20-like serine/threonine-protein kinase [K08836; EC 2.7.11.1]
  PLK1 (104466304): serine/threonine-protein kinase PLK1 [K06631; EC 2.7.11.21]
  CCNB2 (104457876): G2/mitotic-specific cyclin-B2 [K21770]
  CUL1 (104467157): cullin-1 [K03347]
  SKP1 (104459900): S-phase kinase-associated protein 1 [K03094]
  FBXW11 (104464399): F-box/WD repeat-containing protein 11 [K03362]
  BTRC (104472366): F-box/WD repeat-containing protein 1A [K03362]
  FBXO5 (104469712): F-box only protein 5 [K10292]
  104470783: LOW QUALITY PROTEIN: anaphase-promoting complex subunit 1-like [K03348]
  ANAPC2 (104472485): anaphase-promoting complex subunit 2 [K03349]
  CDC27 (104467897): LOW QUALITY PROTEIN: cell division cycle protein 27 homolog [K03350]
  ANAPC4 (104461052): anaphase-promoting complex subunit 4 [K03351]
  ANAPC5 (104470399): anaphase-promoting complex subunit 5 [K03352]
  CDC16 (104457703): cell division cycle protein 16 homolog [K03353]
  ANAPC7 (104461327): anaphase-promoting complex subunit 7 [K03354]
  CDC23 (104458080): cell division cycle protein 23 homolog [K03355]
  ANAPC10 (104464223): anaphase-promoting complex subunit 10 [K03357]
  ANAPC13 (104464176): anaphase-promoting complex subunit 13 [K12456]
  ANAPC16 (104465960): anaphase-promoting complex subunit 16 isoform X1 [K25229]
  CDC20 (104465871): cell division cycle protein 20 homolog [K03363]
  FBXO43 (104462829): F-box only protein 43 [K10318]
  PTTG1 (104457440): securin [K06635]
  SMC1B (104467421): structural maintenance of chromosomes protein 1B [K06636]
  SMC3 (104458434): structural maintenance of chromosomes protein 3 [K06669]
  CCNB1 (104471056): LOW QUALITY PROTEIN: G2/mitotic-specific cyclin-B1 [K05868]
  BUB1 (104457513): mitotic checkpoint serine/threonine-protein kinase BUB1 [K02178; EC 2.7.11.1]
  MAD2L1 (104459751): LOW QUALITY PROTEIN: mitotic spindle assembly checkpoint protein MAD2A [K02537]
  MAD2L2 (104459247): mitotic spindle assembly checkpoint protein MAD2B [K13728]
  CCNE1 (104458976): G1/S-specific cyclin-E1 [K06626]
  CCNE2 (104469670): G1/S-specific cyclin-E2 [K06626]
  SGO1 (104460847): shugoshin-like 1 [K11580]
  PPP2R5C (104458658): serine/threonine-protein phosphatase 2A 56 kDa regulatory subunit gamma isoform [K11584]
  PPP2R5A (104464445): serine/threonine-protein phosphatase 2A 56 kDa regulatory subunit alpha isoform [K11584]
  PPP2R5E (104466958): serine/threonine-protein phosphatase 2A 56 kDa regulatory subunit epsilon isoform [K11584]
  PPP2R5D (104469179): serine/threonine-protein phosphatase 2A 56 kDa regulatory subunit delta isoform [K11584]
  104460337: serine/threonine-protein phosphatase 2A catalytic subunit beta isoform-like [K04382; EC 3.1.3.16]
  104464983: serine/threonine-protein phosphatase 2A catalytic subunit alpha isoform [K04382; EC 3.1.3.16]
  PLCZ1 (104467046): 1-phosphatidylinositol 4,5-bisphosphate phosphodiesterase zeta-1 [K05861; EC 3.1.4.11]
  ITPR1 (104472200): inositol 1,4,5-trisphosphate receptor type 1 [K04958]
  104469213: inositol 1,4,5-trisphosphate receptor type 2 [K04959]
  ITPR3 (104467564): inositol 1,4,5-trisphosphate receptor type 3 [K04960]
  SPATA21 (104458147): spermatogenesis-associated protein 21 [K02183]
  104465325: LOW QUALITY PROTEIN: calmodulin-A-like [K02183]
  CALML3 (104469098): calmodulin-like protein 3 [K02183]
  CALML4 (104470582): calmodulin-like protein 4 [K02183]
  104458276: serine/threonine-protein phosphatase 2B catalytic subunit alpha isoform [K04348; EC 3.1.3.16]
  104458724: serine/threonine-protein phosphatase 2B catalytic subunit beta isoform [K04348; EC 3.1.3.16]
  104468870: serine/threonine-protein phosphatase 2B catalytic subunit gamma isoform-like [K04348; EC 3.1.3.16]
  PPP3R1 (104466291): calcineurin subunit B type 1 [K06268]
  104466600: calcium/calmodulin-dependent protein kinase type II subunit gamma-like [K04515; EC 2.7.11.17]
  CAMK2D (104468079): calcium/calmodulin-dependent protein kinase type II subunit delta [K04515; EC 2.7.11.17]

The pathway described above: Oocyte meiosis - Pterocles gutturalis (yellow-throated sandgrouse)
KEGG pathway pguu04114
Class: Cellular Processes > Cell growth and death
